One subsystem of Path2Models BMID000000140910, a genome-scale metabolic model of Physcomitrella patens subsp. patens: 3 reactions and 7 genes.
The model assigns no subsystems; reactions are grouped by the KEGG pathway of their KEGG reaction, so a group may be only a fragment of its pathway. Arrows are two-way because the pipeline did not curate directions.

1. Linoleate:oxygen 13-oxidoreductase, EC 1.13.11.12, 1.13.11.31, 1.13.11.33
   linoleate + dioxygen <-> 13(S)-HPODE(1-)  (intracellular)
   Genes: PHYPADRAFT_184078

2. Phosphatidylcholine 2-acylhydrolase, EC 3.1.1.4
   linoleate + 1-acylglycerophosphocholine <-> a 1,2-diacyl-sn-glycero-3-phosphocholine + H2O  (intracellular)
   Genes: PHYPADRAFT_120017 or PHYPADRAFT_122940 or PHYPADRAFT_151684 or PHYPADRAFT_156678

3. linoleate:oxygen 9-oxidoreductase, EC 1.13.11.58
   linoleate + dioxygen <-> (9S,10E,12Z)-9-hydroperoxyoctadeca-10,12-dienoate  (intracellular)
   Genes: PHYPADRAFT_117739 or PHYPADRAFT_195165

Genes: PHYPADRAFT_184078, PHYPADRAFT_120017, PHYPADRAFT_122940, PHYPADRAFT_151684, PHYPADRAFT_156678, PHYPADRAFT_117739, PHYPADRAFT_195165

Subsystem: Linoleic acid metabolism